Organism: Nocardioides daedukensis. Proteins placed by automatic annotation (unreviewed entries).

Sub-pathway: UMP from uracil
Step 1 of 1: uracil phosphoribosyltransferase (EC 2.4.2.9). Genes: upp (BJ980_001987, A0A7Y9S3J7)
  UMP + diphosphate = 5-phospho-alpha-D-ribose 1-diphosphate + uracil [RHEA:13017]

Pathway: UMP biosynthesis via salvage pathway (pyrimidine metabolism) in Nocardioides daedukensis.
